Glutathione biosynthesis in Ardeotis kori

Class: Sulfur metabolism. Proteins placed by automatic annotation (unreviewed entries).

Sub-pathway: glutathione from L-cysteine and L-glutamate
Step 1 of 2: glutamate--cysteine ligase (EC 6.3.2.2). Genes: Gclc (ARDKOR_R02155, A0A7K8L3E3)
  L-cysteine + L-glutamate + ATP = gamma-L-glutamyl-L-cysteine + ADP + phosphate + H(+) [RHEA:13285]
Step 2 of 2: glutathione synthase (EC 6.3.2.3). Genes: Gss (ARDKOR_R02511, A0A7K8LBM5)
  gamma-L-glutamyl-L-cysteine + glycine + ATP = glutathione + ADP + phosphate + H(+) [RHEA:13557]
  gamma-L-glutamyl-(2S)-2-aminobutanoate + glycine + ATP = ophthalmate + ADP + phosphate + H(+) [RHEA:72075]

Not placed at a step:
Other members. Genes: Gclm (ARDKOR_R10178, A0A7K8KUP4)
